Peptidoglycan biosynthesis - Prescottella defluvii
KEGG pathway pdef00550
Organism: Prescottella defluvii (Prokaryotes > Bacteria > Actinomycetota > Prescottella)
Genes are placed on KEGG's reference pathway by orthology. The organism may not use every step.
Only part of this genome's gene assignments is listed here.
Class: Metabolism > Glycan biosynthesis and metabolism

Peptidoglycan is a macromolecule made of long aminosugar strands cross-linked by short peptides. It forms the cell wall in bacteria surrounding the cytoplasmic membrane. The glycan strands are typically comprised of repeating N-acetylglucosamine (GlcNAc) and N-acetylmuramic acid (MurNAc) disaccharides. Each MurNAc is linked to a peptide of three to five amino acid residues. Disaccharide subunits are first assembled on the cytoplasmic side of the bacterial membrane on a polyisoprenoid anchor (lipid I and II). Polymerization of disaccharide subunits by transglycosylases and cross-linking of glycan strands by transpeptidases occur on the other side of the membrane. Bacterial cell wall biosynthesis inhibitors form a major class of antibiotics.

Reactions:
* UDP-N-acetyl-alpha-D-glucosamine => UDP-N-acetyl-3-(1-carboxyvinyl)-D-glucosamine. Phosphoenolpyruvate + UDP-N-acetyl-alpha-D-glucosamine <=> UDP-N-acetyl-3-(1-carboxyvinyl)-D-glucosamine + Orthophosphate (R00660, EC 2.5.1.7). Catalysed by UDP-N-acetylglucosamine 1-carboxyvinyltransferase: murA (P9209_22840).
* UDP-N-acetyl-3-(1-carboxyvinyl)-D-glucosamine => UDP-N-acetylmuramate. UDP-N-acetylmuramate + NAD+ <=> UDP-N-acetyl-3-(1-carboxyvinyl)-D-glucosamine + NADH + H+ (R03191, EC 1.3.1.98). Catalysed by UDP-N-acetylmuramate dehydrogenase: P9209_09200.
* Undecaprenyl-diphospho-N-acetylmuramoyl-(N-acetylglucosamine)-L-alanyl-gamma-D-glutamyl-L-lysyl-D-alanyl-D-alanine => Undecaprenyl-diphospho-N-acetylmuramoyl-(N-acetylglucosamine)-L-alanyl-D-isoglutaminyl-L-lysyl-D-alanyl-D-alanine. ATP + Undecaprenyl-diphospho-N-acetylmuramoyl-(N-acetylglucosamine)-L-alanyl-gamma-D-glutamyl-L-lysyl-D-alanyl-D-alanine + Ammonia <=> ADP + Orthophosphate + Undecaprenyl-diphospho-N-acetylmuramoyl-(N-acetylglucosamine)-L-alanyl-D-isoglutaminyl-L-lysyl-D-alanyl-D-alanine (R05030, EC 6.3.5.13). Catalysed by lipid II isoglutaminyl synthase (glutamine-hydrolysing): P9209_00775; lipid II isoglutaminyl synthase (glutamine-hydrolysing): P9209_00770.
* UDP-N-acetyl-3-(1-carboxyvinyl)-D-glucosamine => UDP-N-acetylmuramate. UDP-N-acetylmuramate + NADP+ <=> UDP-N-acetyl-3-(1-carboxyvinyl)-D-glucosamine + NADPH + H+ (R03192, EC 1.3.1.98). Catalysed by UDP-N-acetylmuramate dehydrogenase: P9209_09200.
* D-Alanine <=> D-Alanyl-D-alanine. ATP + 2 D-Alanine <=> ADP + Orthophosphate + D-Alanyl-D-alanine (R01150, EC 6.3.2.4). Catalysed by D-alanine-D-alanine ligase: P9209_13185.
* trans,trans-Farnesyl diphosphate => di-trans,poly-cis-Undecaprenyl diphosphate. trans,trans-Farnesyl diphosphate + 8 Isopentenyl diphosphate <=> di-trans,poly-cis-Undecaprenyl diphosphate + 8 Diphosphate (R06447, EC 2.5.1.31). Catalysed by undecaprenyl diphosphate synthase: P9209_14610.

Other genes on the map:
* P9209_04760: D-alanyl-D-alanine carboxypeptidase [K07258; EC 3.4.16.4]
* P9209_11440: serine hydrolase [K07258; EC 3.4.16.4]
